# Mismatch repair - Stieleria magnilauensis
KEGG pathway smae03430
Organism: Stieleria magnilauensis (Prokaryotes > Bacteria > Planctomycetota > Stieleria)
Genes are placed on KEGG's reference pathway by orthology. The organism may not use every step.
Only part of this genome's gene assignments is listed here.
Class: Genetic Information Processing > Replication and repair

[Genes]
  ligA (TBK1r_18980): DNA ligase (NAD+) [K01972; EC 6.5.1.2]
  dnaE (TBK1r_53230): DNA polymerase III subunit alpha [K02337; EC 2.7.7.7]
  dnaN (TBK1r_00020): DNA polymerase III subunit beta [K02338; EC 2.7.7.7]
  dnaX_2 (TBK1r_65360): DNA polymerase III subunit delta' [K02341; EC 2.7.7.7]
  polC (TBK1r_09260): DNA polymerase III subunit epsilon [K02342; EC 2.7.7.7]
  dnaX_1 (TBK1r_35740): DNA polymerase III subunit gamma/tau [K02343; EC 2.7.7.7]
  ssb (TBK1r_04970): single-strand DNA-binding protein [K03111]
  mutS (TBK1r_04290): DNA mismatch repair protein MutS [K03555]
  mutL (TBK1r_76020): DNA mismatch repair protein MutL [K03572]
  xseA (TBK1r_58230): exodeoxyribonuclease VII large subunit [K03601; EC 3.1.11.6]
  xseB (TBK1r_23250): exodeoxyribonuclease VII small subunit [K03602; EC 3.1.11.6]
  pcrA_1 (TBK1r_16730): ATP-dependent DNA helicase UvrD/PcrA/SRS2 [K03657; EC 5.6.2.4]
  pcrA_2 (TBK1r_32960): ATP-dependent DNA helicase UvrD/PcrA/SRS2 [K03657; EC 5.6.2.4]
  recJ (TBK1r_00200): single-stranded-DNA-specific exonuclease [K07462; EC 3.1.-.-]
